# Protein homeostasis > autophagy > nucleation complexes

Organism: Trifolium pratense
Source: MapMan bin assignment (PLAZA 5.0)

Protein homeostasis > autophagy > nucleation complexes > phosphatidylinositol 3-kinase component VPS34/PI3K (2):
TPR.G21086, TPR.G40832

Protein homeostasis > autophagy > nucleation complexes > regulatory component VPS30/ATG6 (1):
- TPR.G9866

Protein homeostasis > autophagy > nucleation complexes > auxiliary ATG6-stability component TRAF1 (3):
- TPR.G26447
- TPR.G739
- TPR.G28750

Protein homeostasis > autophagy > nucleation complexes > regulatory kinase component VPS15 (1):
- TPR.G31000

Protein homeostasis > autophagy > nucleation complexes > complex-I component ATG14 (1):
TPR.G30426

Protein homeostasis > autophagy > nucleation complexes > complex-II component VPS38/UVRAG (1):
- TPR.G11944

Identifier: 19.3.2
Parent bin: Protein homeostasis > autophagy
Child terms with annotated genes: Protein homeostasis > autophagy > nucleation complexes > phosphatidylinositol 3-kinase component VPS34/PI3K (2); Protein homeostasis > autophagy > nucleation complexes > regulatory component VPS30/ATG6 (1); Protein homeostasis > autophagy > nucleation complexes > auxiliary ATG6-stability component TRAF1 (3); Protein homeostasis > autophagy > nucleation complexes > regulatory kinase component VPS15 (1); Protein homeostasis > autophagy > nucleation complexes > complex-I component ATG14 (1); Protein homeostasis > autophagy > nucleation complexes > complex-II component VPS38/UVRAG (1)
